biotin-carboxyl carrier protein assembly

Organism: Tarenaya hassleriana
Source: SpiderflowerCyc enzyme list, placed on PMN pathways by enzyme name (computationally predicted pathway/genome database)

Identifier: PWY0-1264
Synonyms: BCCP assembly; [biotin-carboxyl carrier protein]
Pathway class: Generation of Precursor Metabolites and Energy
Linked pathways: acetyl-CoA -> pyruvate decarboxylation to acetyl CoA; malonyl-CoA -> fatty acid biosynthesis initiation I
Evidence in the reference record: experimental

Summary (from the reference record of this pathway):
General Background Biotin-dependent carboxylases constitute a group of enzymes with many common features in structure and mechanism. These enzymes have been identified in prokaryotic and eukaryotic organisms. Some members of this family include acetyl-CoA carboxylase, propionyl-CoA carboxylase, pyruvate decarboxylase and the Propionibacterium freudenreichii transcarboxylase [PMID 8366018]. These enzymes are involved in various metabolic reactions such as lipogenesis, gluconeogenesis, and amino acid metabolism. Another group of bioin-dependent enzymes are the decarboxylases mediating sodium transport [PMID 2896195] (for an example, see biotin-dependent malonate decarboxylase from Malonomonas rubra). The different biotin-dependent enzymes have different architectures in different organisms. For example, eukaryotic acetyl-CoA carboxylases contain three functional modules in one large polypeptide (biotin carboxylase/biotin-carboxyl-carrier protein/carboxyltransferase), eukaryotic propionyl-CoA-carboxylases and bifunctional acetyl/propionyl-CoA carboxylases of Mycobacteria are composed of a coupled biotin carboxylase/biotin-carboxyl-carrier protein polypeptide and separate carboxyltransferase proteins, while all the subunits of Escherichia coli acetyl-CoA carboxylase exist as single proteins [PMID 8102604, 7909542, 8772169]. About This Pathway The enzyme acetyl-CoA carboxylase is one of the key enzymes in the biosynthesis of fatty acids (see superpathway of fatty acid biosynthesis initiation (E. coli)). The Escherichia coli K-12 enzyme complex is composed of two catalytic units and one carrier protein, encoded by four different genes. The catalytic units are biotin carboxylase (BC), a homodimer encoded by the accC gene, and acetyl-CoA carboxylase (ACCT), an α2β2 tetramer, encoded by the accA and accD genes. The carrier protein is the biotin carboxyl carrier protein (BCCP), a homodimer encoded by the accB gene. The BCCP monomer is biotinylated by the enzyme biotin-[acetyl-CoA-carboxylase] ligase. Following dimerization of the biotinylated monomers, biotin carboxylase (BC) catalyzes the addition of CO2 to the carrier protein dimer, forming a carboxylated-biotinylated [BCCP dimer] (carboxy-BCCP). a carboxylated-biotinylated [BCCP dimer] in turn is the substrate for ACCT, which transfers the carboxy group to acetyl-CoA, resulting in the formation of malonyl-CoA and the regeneration of biotin carboxyl carrier protein (dimer). Both biotinylation and carboxylation of the carrier protein require ATP, while the last step, transfer of the carboxy group to acetyl-CoA, does not [PMID 15749055]. The pathway has been summarized by the EC reaction 6.4.1.2, as follows: ATP + acetyl-CoA + hydrogencarbonate → malonyl-CoA + ADP + phosphate + H+

Reaction steps:
1. a [biotin carboxyl-carrier protein]-L-lysine + biotin + ATP => diphosphate + AMP + a [biotin carboxyl-carrier protein]-N6-biotinyl-L-lysine + H+ (EC 6.3.4.15; BIOTINLIG-RXN)
   enzyme: biotin-[acetyl-CoA-carboxylase] ligase, encoded by LOC104817066
2. 2 [biotin carboxyl-carrier protein]-N6-biotinyl-L-lysine => a [biotin carboxyl-carrier-protein dimer]-N6-biotinyl-L-lysine (RXN-7101; spontaneous)
3. a [biotin carboxyl-carrier-protein dimer]-N6-biotinyl-L-lysine + hydrogen carbonate + ATP => phosphate + a [carboxyl-carrier protein dimer]-N6-carboxybiotinyl-L-lysine + ADP + H+ (EC 6.3.4.14; BIOTIN-CARBOXYL-RXN)
   enzyme: biotin carboxylase, encoded by LOC104813126, LOC104815314, LOC104808914, LOC104808915, LOC104808917
   follows step 4
4. acetyl-CoA + a [carboxyl-carrier protein dimer]-N6-carboxybiotinyl-L-lysine => malonyl-CoA + a [biotin carboxyl-carrier-protein dimer]-N6-biotinyl-L-lysine (EC 2.1.3.15; RXN0-5055)
   no enzyme is linked to this step in the database

Genes (6): LOC104817066, LOC104813126, LOC104815314, LOC104808914, LOC104808915, LOC104808917
